Sec pathway in Hirschia baltica ATCC 49814

Genome GCF_000023785.1 (Alphaproteobacteria); 8 of 9 orthologous groups present.

- SecA, Preprotein translocase subunit SecA (COG0653): HBAL_RS03990 (WP_015826637.1, 907 aa)
- SecB, Preprotein translocase subunit SecB (COG1952): HBAL_RS15805 (WP_015828960.1, 173 aa)
- SecE, Preprotein translocase subunit SecE (COG0690): HBAL_RS10520 (WP_015827929.1, 67 aa)
- SecG, Protein translocase subunit SecG (COG1314): HBAL_RS08485 (WP_015827531.1, 156 aa)
- SecY, Preprotein translocase subunit SecY (COG0201): HBAL_RS10355 (WP_015827896.1, 457 aa)
- Srp, Signal recognition particle GTPase Srp/Ffh (COG0541): HBAL_RS02545 (WP_015826362.1, 501 aa)
- FtsY, Signal recognition particle GTPase FtsY (COG0552): HBAL_RS00510 (WP_083773102.1, 594 aa)
- YidC, Membrane protein insertase Oxa1/YidC/SpoIIIJ (COG0706): HBAL_RS04425 (WP_015826723.1, 600 aa)
Not found in this genome: Oxa1 (COG1422)
